# GAST
Organism: Homo sapiens
Evidence: text mining, prediction, high-throughput screens or automatic expansion of pathway diagrams; not curated as such by hand
Identifier: P01350
Protein name: Gastrin

Text-mined or predicted regulation:
ERBB4 (Receptor tyrosine-protein kinase erbB-4) acts on GAST [NetworKIN; PMID 17570479]
FYN (Tyrosine-protein kinase Fyn) acts on GAST [NetworKIN; PMID 17570479]
IRF1 (Interferon regulatory factor 1) induces transcription of GAST [ExTRI; PMID 12466898, 9491997, 9795374]
CREM (cAMP-responsive element modulator) induces transcription of GAST [ExTRI; PMID 10660591, 17185632]
NEUROG3 (Neurogenin-3) induces transcription of GAST [ExTRI; PMID 22570716, 23940571]
SP3 (Transcription factor Sp3) induces transcription of GAST [ExTRI, GEREDB; PMID 10580833, 9271241]
ARNT (Aryl hydrocarbon receptor nuclear translocator) induces transcription of GAST [ExTRI; PMID 22593272]
ARX (Homeobox protein ARX) induces transcription of GAST [ExTRI; PMID 22570716]
CEBPB (CCAAT/enhancer-binding protein beta) induces transcription of GAST [ExTRI; PMID 12244038]
CREBZF (CREB/ATF bZIP transcription factor) induces transcription of GAST [ExTRI; PMID 10075714]
EGR1 (Early growth response protein 1) induces transcription of GAST [ExTRI; PMID 17889508]
ESR1 (Estrogen receptor) induces transcription of GAST [ExTRI; PMID 9520467]
HIF1A (Hypoxia-inducible factor 1-alpha) induces transcription of GAST [ExTRI; PMID 22593272]
HSF1 (Heat shock factor protein 1) induces transcription of GAST [ExTRI; PMID 17427945]
ID3 (DNA-binding protein inhibitor ID-3) induces transcription of GAST [ExTRI; PMID 20830706]
KLF2 (Krueppel-like factor 2) induces transcription of GAST [ExTRI; PMID 14670968]
NKX2-2 (Homeobox protein Nkx-2.2) induces transcription of GAST [ExTRI; PMID 23940571]
NKX6-3 (Homeobox protein Nkx-6.3) induces transcription of GAST [ExTRI; PMID 18347062]
PITX2 (Pituitary homeobox 2) induces transcription of GAST [ExTRI; PMID 22046138]
PTF1A (Pancreas transcription factor 1 subunit alpha) induces transcription of GAST [ExTRI; PMID 20830706]
SSRP1 (FACT complex subunit SSRP1) induces transcription of GAST [ExTRI; PMID 24363439]
STAT5A (Signal transducer and activator of transcription 5A) induces transcription of GAST [ExTRI; PMID 24433040]
STAT6 (Signal transducer and activator of transcription 6) induces transcription of GAST [ExTRI; PMID 24429829]
TP73 (Tumor protein p73) induces transcription of GAST [ExTRI; PMID 16636659]
ZGLP1 (GATA-type zinc finger protein 1) induces transcription of GAST [ExTRI; PMID 22570716]
ZNF91 (Zinc finger protein 91) induces transcription of GAST [ExTRI; PMID 8943318]
Phosphorylation at Tyr87 by ERBB4 [KEA; PMID 17570479]; FYN [KEA; PMID 17570479]